Pathway: Endocytosis - Actinidia eriantha (wild kiwifruit)
KEGG pathway aew04144
Organism: Actinidia eriantha (wild kiwifruit) (Eukaryotes > Plants > Eudicots > Actinidiaceae)
Genes are placed on KEGG's reference pathway by orthology. The organism may not use every step.
Class: Cellular Processes > Transport and catabolism

Genes
- 130753515: phosphatidylinositol 4-phosphate 5-kinase 9-like [K00889; EC 2.7.1.68]
- 130755238: LOW QUALITY PROTEIN: phosphatidylinositol 4-phosphate 5-kinase 7-like [K00889; EC 2.7.1.68]
- 130759167: phosphatidylinositol 4-phosphate 5-kinase 1-like isoform X1 [K00889; EC 2.7.1.68]
- 130765919: phosphatidylinositol 4-phosphate 5-kinase 9-like [K00889; EC 2.7.1.68]
- 130776396: phosphatidylinositol 4-phosphate 5-kinase 1-like [K00889; EC 2.7.1.68]
- 130779721: phosphatidylinositol 4-phosphate 5-kinase 8-like [K00889; EC 2.7.1.68]
- 130783233: phosphatidylinositol 4-phosphate 5-kinase 6-like [K00889; EC 2.7.1.68]
- 130787096: phosphatidylinositol 4-phosphate 5-kinase 1-like [K00889; EC 2.7.1.68]
- 130787299: phosphatidylinositol 4-phosphate 5-kinase 1-like [K00889; EC 2.7.1.68]
- 130789069: phosphatidylinositol 4-phosphate 5-kinase 4-like [K00889; EC 2.7.1.68]
- 130795147: LOW QUALITY PROTEIN: phosphatidylinositol 4-phosphate 5-kinase 6-like [K00889; EC 2.7.1.68]
- 130752561: phospholipase D gamma 1-like [K01115; EC 3.1.4.4]
- 130755289: phospholipase D zeta 1-like [K01115; EC 3.1.4.4]
- 130758934: phospholipase D delta-like [K01115; EC 3.1.4.4]
- 130761656: phospholipase D alpha 1 [K01115; EC 3.1.4.4]
- 130764178: phospholipase D zeta 1-like isoform X1 [K01115; EC 3.1.4.4]
- 130772383: phospholipase D alpha 1-like [K01115; EC 3.1.4.4]
- 130773241: phospholipase D zeta 1-like [K01115; EC 3.1.4.4]
- 130774521: phospholipase D zeta 1-like isoform X1 [K01115; EC 3.1.4.4]
- 130776025: phospholipase D delta-like [K01115; EC 3.1.4.4]
- 130778918: phospholipase D delta-like [K01115; EC 3.1.4.4]
- 130781269: phospholipase D gamma 1-like [K01115; EC 3.1.4.4]
- 130783202: phospholipase D gamma 1-like [K01115; EC 3.1.4.4]
- 130784357: phospholipase D delta-like isoform X1 [K01115; EC 3.1.4.4]
- 130784861: phospholipase D delta-like isoform X1 [K01115; EC 3.1.4.4]
- 130787302: phospholipase D alpha 1-like [K01115; EC 3.1.4.4]
- 130787326: phospholipase D alpha 1-like [K01115; EC 3.1.4.4]
- 130788323: phospholipase D alpha 1-like [K01115; EC 3.1.4.4]
- 130791793: phospholipase D gamma 1-like isoform X1 [K01115; EC 3.1.4.4]
- 130779688: dynamin-2A-like [K01528; EC 3.6.5.5]
- 130786213: dynamin-2A-like [K01528; EC 3.6.5.5]
- 130755887: stromal 70 kDa heat shock-related protein, chloroplastic-like [K03283]
- CPHSC70-1 (130758847): stromal 70 kDa heat shock-related protein, chloroplastic-like [K03283]
- 130760155: heat shock cognate 70 kDa protein 2-like [K03283]
- 130764495: heat shock cognate 70 kDa protein 2-like [K03283]
- 130767672: heat shock cognate 70 kDa protein 2-like [K03283]
- 130770805: heat shock cognate 70 kDa protein 2-like [K03283]
- 130770894: heat shock cognate 70 kDa protein 2-like [K03283]
- 130773562: heat shock cognate 70 kDa protein 2-like [K03283]
- 130779698: stromal 70 kDa heat shock-related protein, chloroplastic [K03283]
- 130783991: LOW QUALITY PROTEIN: heat shock cognate 70 kDa protein 2-like [K03283]
- 130784828: heat shock 70 kDa protein-like [K03283]
- 130785923: stromal 70 kDa heat shock-related protein, chloroplastic-like [K03283]
- 130792594: clathrin heavy chain 1-like [K04646]
- 130777837: actin related protein 2/3 complex, subunit 5 [K05754]
- 130751753: actin-related protein 2/3 complex subunit 1A-like [K05757]
- DIS2 (130793529): actin-related protein 2/3 complex subunit 2A isoform X1 [K05758]
- 130752422: ras-related protein RABF1 [K07887]
- 130756553: ras-related protein RHN1-like [K07888]
- 130784659: ras-related protein RHN1-like isoform X1 [K07888]
- 130789332: ras-related protein RHN1-like isoform X1 [K07888]
- 130758257: ras-related protein RHN1-like isoform X1 [K07889]
- 130760753: ras-related protein RABF1-like [K07889]
- 130778155: ras-related protein RHN1-like [K07889]
- 130778197: ras-related protein RHN1-like [K07889]
- 130784280: ras-related protein RHN1-like [K07889]
- 130784802: ras-related protein RHN1 [K07889]
- 130787275: ras-related protein RHN1-like isoform X1 [K07889]
- 130796162: ras-related protein RHN1-like isoform X1 [K07889]
- 130750372: ras-related protein Rab7 [K07897; EC 3.6.5.2]
- 130754801: ras-related protein Rab7-like [K07897; EC 3.6.5.2]
- 130755942: ras-related protein Rab7-like [K07897; EC 3.6.5.2]
- 130759222: ras-related protein Rab7-like isoform X1 [K07897; EC 3.6.5.2]
- 130776622: ras-related protein Rab7-like [K07897; EC 3.6.5.2]
- RAB7A (130777738): ras-related protein Rab7 [K07897; EC 3.6.5.2]
- 130779857: ras-related protein Rab7 [K07897; EC 3.6.5.2]
- 130780376: ras-related protein RABG3f-like [K07897; EC 3.6.5.2]
- 130785658: ras-related protein Rab7 [K07897; EC 3.6.5.2]
- 130788075: ras-related protein Rab7-like [K07897; EC 3.6.5.2]
- 130788426: ras-related protein Rab7-like isoform X1 [K07897; EC 3.6.5.2]
- 130751679: ras-related protein RABE1a [K07901]
- 130752147: ras-related protein YPT3 [K07904]
- 130752357: ras-related protein RABA1f-like [K07904]
- 130754262: ras-related protein RABA1f-like [K07904]
- 130780117: ras-related protein RABA1d-like [K07904]
- 130785533: ras-related protein RABA1f-like [K07904]
- 130789408: LOW QUALITY PROTEIN: ras-related protein RABA1f-like [K07904]
- 130790853: ras-related protein Rab11C [K07904]
- 130752508: uncharacterized protein LOC130752508 isoform X1 [K07937]
- 130755683: ADP-ribosylation factor-like [K07937]
- 130760740: ADP-ribosylation factor 1-like isoform X1 [K07937]
- 130762544: ADP-ribosylation factor-like isoform X1 [K07937]
- 130779694: ADP-ribosylation factor isoform X1 [K07937]
- 130781643: ADP-ribosylation factor 2-like [K07937]
- 130790039: uncharacterized protein LOC130790039 [K07937]
- 130793742: AP-2 complex subunit mu-like [K11826]
- 130786886: AP-2 complex subunit sigma-like [K11827]
- 130755807: AMSH-like ubiquitin thioesterase 1 isoform X1 [K11866; EC 3.4.19.12]
- AMSH3 (130760327): AMSH-like ubiquitin thioesterase 3 isoform X1 [K11866; EC 3.4.19.12]
- 130762885: AMSH-like ubiquitin thioesterase 1 isoform X1 [K11866; EC 3.4.19.12]
- 130763720: AMSH-like ubiquitin thioesterase 3 [K11866; EC 3.4.19.12]
- 130771272: AMSH-like ubiquitin thioesterase 2 [K11866; EC 3.4.19.12]
- AMSH2 (130791503): AMSH-like ubiquitin thioesterase 2 isoform X1 [K11866; EC 3.4.19.12]
- 130751044: protein ELC-like [K12183]
- 130786639: ESCRT-II complex subunit VPS36 [K12190]
- 130760474: vacuolar protein sorting-associated protein 2 homolog 2 [K12191]
- 130753714: vacuolar protein sorting-associated protein 2 homolog 3-like [K12192]
- 130755706: protein SUPPRESSOR OF K(+) TRANSPORT GROWTH DEFECT 1-like [K12196]
- 130763126: protein SUPPRESSOR OF K(+) TRANSPORT GROWTH DEFECT 1 [K12196]
- 130770275: protein SUPPRESSOR OF K(+) TRANSPORT GROWTH DEFECT 1-like isoform X1 [K12196]
- 130765678: programmed cell death 6-interacting protein [K12200]
- 130759186: vacuolar protein sorting-associated protein 45 homolog [K12479]
- 130771183: EH domain-containing protein 1-like [K12483]
- 130751290: ADP-ribosylation factor GTPase-activating protein AGD5-like isoform X1 [K12486]
- AGD5 (130755636): ADP-ribosylation factor GTPase-activating protein AGD5-like isoform X1 [K12486]
- 130779991: ADP-ribosylation factor GTPase-activating protein AGD12-like isoform X1 [K12486]
- 130782278: ADP-ribosylation factor GTPase-activating protein AGD5-like [K12486]
- 130790287: ADP-ribosylation factor GTPase-activating protein AGD5-like isoform X1 [K12486]
- 130795027: ADP-ribosylation factor GTPase-activating protein AGD5-like isoform X1 [K12486]
- 130771896: ADP-ribosylation factor GTPase-activating protein AGD3-like [K12489]
- 130793475: probable ADP-ribosylation factor GTPase-activating protein AGD8 [K12493]
- 130751725: charged multivesicular body protein 7 [K15053]
- ARP2 (130755036): actin-related protein 2 [K17260]
- 130753276: ARF guanine-nucleotide exchange factor GNOM-like [K18443]
- 130779425: ARF guanine-nucleotide exchange factor GNOM [K18443]
- 130777997: protein EARLY-RESPONSIVE TO DEHYDRATION 7, chloroplastic-like [K19366]
